Organism: Haloquadratum walsbyi DSM 16790. Proteins placed by automatic annotation (unreviewed entries).

Other members. Genes: cysE (HQ_1785A, Q18J98)

Pathway: L-cysteine biosynthesis (amino-acid biosynthesis) in Haloquadratum walsbyi DSM 16790.
